# Chromatin organisation > post-translational histone modification > histone methylation > lysine methylation > class-I histone methyltransferase activities > PRC2 histone methylation complex > associated protein factors > chromatin-silencing modulator (ALP1)

Organism: Chenopodium quinoa
Source: MapMan bin assignment (MapMan store resource 546)

Genes assigned to this bin (1):
- aur62032297-ra

Identifier: 12.3.1.1.2.1.2.4
Parent bin: Chromatin organisation > post-translational histone modification > histone methylation > lysine methylation > class-I histone methyltransferase activities > PRC2 histone methylation complex > associated protein factors
